Amino Acid Metabolism in Streptomyces scabrisporus DSM 41855
Subsystem of EMBL GEMs Streptomyces scabrisporus DSM 41855, a genome-scale metabolic model of Streptomyces scabrisporus DSM 41855. It holds 5 reactions and 7 genes.
The model file names no subsystems; reactions are grouped by the subsystem or pathway that their identifiers have in BiGG, VMH, KEGG or MetaCyc, so a group may be only a fragment of its pathway.

reaction | equation | compartment | EC | gene rule | PMID
ALAD_L: L-alanine dehydrogenase | L-Alanine + H2O + Nicotinamide adenine dinucleotide → H+ + Nicotinamide adenine dinucleotide - reduced + Ammonium + Pyruvate | cytosol | 1.4.1.1 | WP_020555591.1 | -
PACCOAL2: Phenylacetate-CoA ligase (hydroxyphenylacetate) | ATP + Coenzyme A + 4-Hydroxyphenylacetate → AMP + Diphosphate + 4 Hydroxyphenylacetyl CoA C29H42N7O18P3S | cytosol | 6.2.1.- | WP_020551954.1 | -
PLPS: Pyridoxal-5-phosphate synthase | Glyceraldehyde 3-phosphate + L-Glutamine + Alpha-D-Ribose 5-phosphate → L-Glutamate + H+ + 3 H2O + Phosphate + Pyridoxal 5'-phosphate | cytosol | - | WP_020551733.1 and WP_052173616.1 | -
ORNTAC: Ornithine transacetylase | N2-Acetyl-L-ornithine + L-Glutamate ⇌ N-Acetyl-L-glutamate + Ornithine | cytosol | 2.3.1.35 | WP_026218889.1 or WP_026219067.1 | -
PUTA3 | L-Glutamate 5-semialdehyde + H2O + Nicotinamide adenine dinucleotide → L-Glutamate + 2 H+ + Nicotinamide adenine dinucleotide - reduced | cytosol | 1.2.1.88 | WP_026218434.1 | -

Genes: WP_020555591.1, WP_026218889.1, WP_026219067.1, WP_020551954.1, WP_020551733.1, WP_052173616.1, WP_026218434.1